Organism: Brassica rapa
Source: MapMan bin assignment (PLAZA 5.0)

Component NYC1 (1):
BraA08t32717Z

Component NOL (1):
BraA03t09562Z

MapMan bin: Coenzyme metabolism > chlorophyll metabolism > chlorophyll catabolism > chlorophyll b reductase complex
Identifier: 7.13.2.4
Parent bin: Coenzyme metabolism > chlorophyll metabolism > chlorophyll catabolism
Child terms with annotated genes: Coenzyme metabolism > chlorophyll metabolism > chlorophyll catabolism > chlorophyll b reductase complex > component NYC1 (1); Coenzyme metabolism > chlorophyll metabolism > chlorophyll catabolism > chlorophyll b reductase complex > component NOL (1)
